One subsystem of Tomato (AsaLap/PlantGEMs), a genome-scale metabolic model of Solanum lycopersicum: 12 reactions and 48 genes.

1. acetyl-CoA C-acyltransferase, putative / 3-ketoacyl-CoA thiolase, putative, EC 2.3.1.9
   2 Acetyl-CoA ⇌ Acetoacetyl-CoA + CoA_m  (mitochondrion)
   Genes: Solyc07g045350.4.1 or Solyc05g017760.4.1 or Solyc04g015100.3.1

2. acetyl-CoA C-acyltransferase, putative / 3-ketoacyl-CoA thiolase, putative, EC 2.3.1.9
   2 Acetyl-CoA ⇌ Acetoacetyl-CoA + CoA  (compartment p)
   Genes: Solyc07g045350.4.1 or Solyc05g017760.4.1 or Solyc04g015100.3.1

3. acetyl-CoA C-acyltransferase, putative / 3-ketoacyl-CoA thiolase, putative, EC 2.3.1.9
   2 Acetyl-CoA ⇌ CoA_x + Acetoacetyl-CoA  (compartment x)
   Genes: Solyc07g045350.4.1 or Solyc05g017760.4.1 or Solyc04g015100.3.1

4. glutamate decarboxylase 2 (GAD 2), EC 4.1.1.15, 4.1.1.19
   L-Glutamate_c → 4-Aminobutanoate + CO2_c  (cytosol)
   Genes: Solyc04g025530.3.1 or Solyc05g054050.4.1 or Solyc11g011920.2.1 or Solyc01g005000.3.1 or Solyc03g098240.3.1 or Solyc10g054440.3.1 or Solyc01g110440.5.1.1 or Solyc05g054050.4.1 or Solyc11g011920.2.1 or Solyc04g025530.3.1 or Solyc03g098240.3.1 or Solyc01g005000.3.1 or Solyc10g054440.3.1 or Solyc01g110440.5.1.1 or Solyc11g011920.2.1 or Solyc05g054050.4.1 or Solyc04g025530.3.1 or Solyc01g005000.3.1 or Solyc03g098240.3.1

5. hydroxymethylglutaryl-CoA lyase, putative / 3-hydroxy-3-methylglutarate-CoA lyase, putative / HMG-CoA lyase, putative, EC 4.1.3.4
   (S)-3-Hydroxy-3-methylglutaryl-CoA ⇌ Acetoacetate + Acetyl-CoA  (cytosol)
   Genes: Solyc11g065070.2.1 or Solyc01g080170.3.1

6. acetyl-CoA C-acyltransferase, putative / 3-ketoacyl-CoA thiolase, putative, EC 2.3.1.16, 2.3.1.9
   2 Acetyl-CoA ⇌ Acetoacetyl-CoA + CoA_c  (cytosol)
   Genes: Solyc09g091470.3.1 or Solyc09g061840.4.1 or Solyc09g091470.3.1 or Solyc09g061840.4.1 or Solyc07g045350.4.1 or Solyc05g017760.4.1 or Solyc04g015100.3.1 or Solyc09g091470.3.1 or Solyc09g061840.4.1

7. 3-hydroxybutyryl-CoA dehydrogenase, putative, EC 1.1.1.157
   (S)-3-Hydroxybutanoyl-CoA + NADP+ ⇌ Acetoacetyl-CoA + NADPH + H+_c  (cytosol)
   Genes: Solyc07g063010.3.1

8. hydroxymethylglutaryl-CoA synthase / HMG-CoA synthase / 3-hydroxy-3-methylglutaryl coenzyme A synthase, EC 2.3.3.10
   (S)-3-Hydroxy-3-methylglutaryl-CoA + CoA_c ⇌ Acetyl-CoA + H2O_c + Acetoacetyl-CoA  (cytosol)
   Genes: Solyc12g056450.2.1 or Solyc08g080170.3.1 or Solyc08g007790.3.1

9. aldehyde dehydrogenase, mitochondrial (ALDH3), EC 1.2.1.3
   3-Butyn-1-al + NAD+ + H2O_c → 3-Butynoate + NADH  (cytosol)
   Genes: Solyc05g005700.4.1 or Solyc12g007030.3.1 or Solyc03g122310.4.1 or Solyc03g114150.3.1 or Solyc08g068190.3.1 or Solyc05g005700.4.1 or Solyc12g007030.3.1 or Solyc06g060250.3.1 or Solyc02g084640.4.1

10. enoyl-CoA hydratase/isomerase family protein, EC 4.2.1.17
   Crotonoyl-CoA + H2O_x ⇌ (S)-3-Hydroxybutanoyl-CoA  (compartment x)
   Genes: Solyc12g099440.3.1 or Solyc01g066620.4.1 or Solyc07g019670.4.1 or Solyc12g007170.3.1 or Solyc08g068390.3.1 or Solyc01g059830.3.1 or Solyc08g078130.4.1 or Solyc07g019670.4.1 or Solyc12g007170.3.1 or Solyc08g068390.3.1 or Solyc12g099440.3.1 or Solyc01g066620.4.1

11. pyruvate dehydrogenase E1 component alpha subunit, chloroplast, EC 1.2.4.1, 2.2.1.6, 4.1.1.1
   Thiamin diphosphate_c + Pyruvate_c → 2-(alpha-Hydroxyethyl)thiamine diphosphate + CO2_c  (cytosol)
   Genes: Solyc12g009410.2.1 or Solyc12g009400.2.1 or Solyc05g006520.4.1 or Solyc04g005080.3.1 or Solyc04g008590.3.1 or Solyc08g016750.3.1 or Solyc05g006520.4.1 or Solyc04g005080.3.1 or Solyc04g008590.3.1 or Solyc08g016750.3.1 or Solyc03g044330.1.1 or Solyc07g061940.4.1 or Solyc06g059880.3.1 or Solyc10g076510.2.1 or Solyc09g005110.3.1 or Solyc06g082130.3.1 or Solyc02g077240.4.1 or Solyc10g076510.2.1 or Solyc09g005110.3.1 or Solyc06g082130.3.1 or Solyc02g077240.4.1 or Solyc10g076510.2.1 or Solyc06g082130.3.1 or Solyc09g005110.3.1 or Solyc02g077240.4.1 or Solyc03g097680.4.1 or Solyc06g072580.3.1 or Solyc05g024160.3.1 or Solyc10g076510.2.1 or Solyc09g005110.3.1 or Solyc06g082130.3.1 or Solyc02g077240.4.1

12. acetolactate synthase, chloroplast / acetohydroxy-acid synthase (ALS), EC 2.2.1.6
   2-(alpha-Hydroxyethyl)thiamine diphosphate + Pyruvate_c → 2-Acetolactate + Thiamin diphosphate_c  (cytosol)
   Genes: Solyc03g044330.1.1 or Solyc07g061940.4.1 or Solyc06g059880.3.1

Genes: Solyc12g009410.2.1, Solyc12g009400.2.1, Solyc05g006520.4.1, Solyc04g005080.3.1, Solyc04g008590.3.1, Solyc08g016750.3.1, Solyc03g044330.1.1, Solyc07g061940.4.1, Solyc06g059880.3.1, Solyc10g076510.2.1, Solyc09g005110.3.1, Solyc06g082130.3.1, Solyc02g077240.4.1, Solyc03g097680.4.1, Solyc06g072580.3.1, Solyc05g024160.3.1, Solyc09g091470.3.1, Solyc09g061840.4.1, Solyc07g045350.4.1, Solyc05g017760.4.1, Solyc04g015100.3.1, Solyc04g025530.3.1, Solyc05g054050.4.1, Solyc11g011920.2.1, Solyc01g005000.3.1, Solyc03g098240.3.1, Solyc10g054440.3.1, Solyc01g110440.5.1.1, Solyc11g065070.2.1, Solyc01g080170.3.1, Solyc07g063010.3.1, Solyc12g056450.2.1, Solyc08g080170.3.1, Solyc08g007790.3.1, Solyc12g099440.3.1, Solyc01g066620.4.1, Solyc07g019670.4.1, Solyc12g007170.3.1, Solyc08g068390.3.1, Solyc01g059830.3.1, Solyc08g078130.4.1, Solyc05g005700.4.1, Solyc12g007030.3.1, Solyc03g122310.4.1, Solyc03g114150.3.1, Solyc08g068190.3.1, Solyc06g060250.3.1, Solyc02g084640.4.1

Subsystem: Butanoate metabolism